Pathway: Nicotinate and nicotinamide metabolism - Panicum hallii (Hall's panicgrass)
KEGG pathway phai00760
Organism: Panicum hallii (Hall's panicgrass) (Eukaryotes > Plants > Monocots > Grass family)
Genes are placed on KEGG's reference pathway by orthology. The organism may not use every step.
Class: Metabolism > Metabolism of cofactors and vitamins

NAD biosynthesis, aspartate => quinolinate => NAD (module M00115, complete in this genome):
(1) L-Aspartate => Iminoaspartate. L-Aspartate + Oxygen <=> Iminoaspartate + Hydrogen peroxide (R00481, EC 1.4.3.16). Catalysed by L-aspartate oxidase: 112891685.
(2) Iminoaspartate => Quinolinate. Quinolinate + 2 H2O + Orthophosphate <=> Iminoaspartate + Glycerone phosphate (R04292, EC 2.5.1.72). Catalysed by quinolinate synthase: 112886054.
(3) Quinolinate => Nicotinate D-ribonucleotide. Nicotinate D-ribonucleotide + Diphosphate + CO2 <=> Quinolinate + 5-Phospho-alpha-D-ribose 1-diphosphate (R03348, EC 2.4.2.19). Catalysed by nicotinate-nucleotide pyrophosphorylase (carboxylating): 112881391.
(4) Nicotinate D-ribonucleotide <=> Deamino-NAD+. ATP + Nicotinate D-ribonucleotide <=> Diphosphate + Deamino-NAD+ (R03005, EC 2.7.7.1, 2.7.7.18). Catalysed by nicotinamide mononucleotide adenylyltransferase: 112882712, 112883151.
(5) Deamino-NAD+ => NAD+. ATP + Deamino-NAD+ + L-Glutamine + H2O <=> AMP + Diphosphate + NAD+ + L-Glutamate (R00257, EC 6.3.5.1). Catalysed by NAD+ synthase (glutamine-hydrolysing): 112880571.

Further reactions:
* Nicotinate D-ribonucleotide <=> Nicotinate. Nicotinate D-ribonucleotide + Diphosphate + ADP + Orthophosphate <=> Nicotinate + 5-Phospho-alpha-D-ribose 1-diphosphate + ATP + H2O + H+ (R01724, EC 6.3.4.21). Catalysed by nicotinate phosphoribosyltransferase: 112876233, 112899791.
* Nicotinate D-ribonucleotide => Nicotinate D-ribonucleoside. Nicotinate D-ribonucleotide + H2O <=> Nicotinate D-ribonucleoside + Orthophosphate (R03346, EC 3.1.3.5, 3.1.3.-). Catalysed by 5'/3'-nucleotidase: 112881583, 112895338; pyrimidine and pyridine-specific 5'-nucleotidase: 112877552.
* Nicotinate D-ribonucleoside => Nicotinate. Nicotinate D-ribonucleoside + H2O <=> Nicotinate + D-Ribose (R10046, EC 3.2.2.3). Catalysed by uridine nucleosidase: 112883602, 112893948, 112895982, 112898042.
* Deamino-NAD+ => Nicotinate D-ribonucleotide. Deamino-NAD+ + H2O <=> AMP + Nicotinate D-ribonucleotide (R03004, EC 3.6.1.22, 3.6.1.9). Catalysed by ectonucleotide pyrophosphatase/phosphodiesterase family member 1/3: 112893368; NAD+ diphosphatase: 112889458; ADP-ribose/NAD+ diphosphatase: 112890092.
* NAD+ => Nicotinamide D-ribonucleotide. NAD+ + H2O <=> AMP + Nicotinamide D-ribonucleotide (R00103, EC 3.6.1.22, 3.6.1.9). Catalysed by ectonucleotide pyrophosphatase/phosphodiesterase family member 1/3: 112893368; NAD+ diphosphatase: 112889458; ADP-ribose/NAD+ diphosphatase: 112890092.
* Nicotinamide D-ribonucleotide <=> NAD+. ATP + Nicotinamide D-ribonucleotide <=> Diphosphate + NAD+ (R00137, EC 2.7.7.1, 2.7.7.18). Catalysed by nicotinamide mononucleotide adenylyltransferase: 112882712, 112883151.
* NAD+ => NADP+. ATP + NAD+ <=> ADP + NADP+ (R00104, EC 2.7.1.23). Catalysed by NAD+ kinase: 112879742, 112887124, 112894615, 112902382.
* NAD+ => Nicotinamide. NAD+ + Histone N6-acetyl-L-lysine + H2O <=> Nicotinamide + Histone-L-lysine + O-Acetyl-ADP-ribose + H+ (R10633, EC 2.3.1.286). Catalysed by NAD-dependent protein deacetylase/lipoamidase sirtuin 4: 112887662; NAD-dependent protein deacetylase sirtuin 6: 112900427.
* NAD+ => Nicotinamide. NAD+ + Protein N6-acetyl-L-lysine + H2O <=> Nicotinamide + Protein lysine + O-Acetyl-ADP-ribose + H+ (R10634, EC 2.3.1.286). Catalysed by NAD-dependent protein deacetylase/lipoamidase sirtuin 4: 112887662; NAD-dependent protein deacetylase sirtuin 6: 112900427.
* Nicotinamide D-ribonucleotide => Nicotinamide-beta-riboside. Nicotinamide D-ribonucleotide + H2O <=> Nicotinamide-beta-riboside + Orthophosphate (R02323, EC 3.1.3.5, 3.1.3.-). Catalysed by 5'/3'-nucleotidase: 112881583, 112895338; pyrimidine and pyridine-specific 5'-nucleotidase: 112877552.
* Nicotinamide-beta-riboside => Nicotinamide. Nicotinamide-beta-riboside + H2O <=> Nicotinamide + D-Ribose (R01273, EC 3.2.2.3). Catalysed by uridine nucleosidase: 112883602, 112893948, 112895982, 112898042.

Modules complete in this genome:
* NAD biosynthesis, aspartate => quinolinate => NAD (M00115)
